Organism: Meiothermus luteus. Proteins placed by automatic annotation (unreviewed entries).

Sub-pathway: (4-hydroxyphenyl)pyruvate from prephenate (NAD(+) route)
Step 1 of 1: prephenate dehydrogenase (EC 1.3.1.12). Genes: tyrA (Mlute_01043, A0A399ETC9)
  prephenate + NAD(+) = 3-(4-hydroxyphenyl)pyruvate + CO2 + NADH [RHEA:13869]

Pathway: L-tyrosine biosynthesis (amino-acid biosynthesis) in Meiothermus luteus.
